A pathway in Danio rerio.

How the pathway is wired:
- Ca²⁺ is linked to Ca²⁺ (catalysed by (cacna1g, cacna1c))
- Ca²⁺ -> Epinephrine
- Epinephrine is linked to Epinephrine
- Epinephrine -> Increased heart rate Increased blood pressure Raise glucose level (dashed line)
- Nicotine binds (chrnb4, chrna3)
- Na⁺ is linked to Na⁺ (catalysed by (chrnb4, chrna3))
- Na⁺ -> (cacna1g, cacna1c) (dashed line)
- K⁺ is linked to K⁺ (catalysed by (chrnb4, chrna3))

Members (4): chrnb4, cacna1g, cacna1c, chrna3

Compounds: Na⁺, K⁺, Nicotine, Ca²⁺, Epinephrine

Pathway name: Nicotine effect on chromaffin cells
Danio rerio pathway, WikiPathways WP1603
This pathway was inferred from Homo sapiens pathway WP1603.gpml (WP1603_r140126) with a 100.0% conversion rate.
Classified as: nicotine drug pathway; chromaffin cell

Nicotine is an alkaloid found in tobacco plants. It is a substance that acts as a stimulant in humans and is one of the main factors responsible for tobacco dependence. When nicotine enters the body, it is distributed quickly through the bloodstream, and it can cross the blood-brain barrier to enter the central nervous system (CNS). It binds to two main types of nicotinic acetylcholine receptors: the ganglion type and the CNS type.

In chromaffin cells in the adrenal medulla, nicotine binds to the ganglion-type nicotinic acetylcholine receptor, which is composed of alpha 3 (CHRNA3) and beta 4 (CHRNB4) subunits. By binding to the receptors, nicotine causes cell depolarization and an influx of calcium through voltage dependent calcium channels. Calcium triggers the release of epinephrine from the chromaffin vesicles into the bloodstream, which leads to increased heart rate and blood pressure and elevation of blood glucose level.

Sources: PharmGKB Nicotine in Chromaffin Cells, Wikipedia:Nicotine

Diagram labels: Chromaffin cell; Bloodstream; Vesicle